Organism: Streptomyces liangshanensis. Proteins placed by automatic annotation (unreviewed entries).

Member: aldose 1-epimerase (EC 5.1.3.3). Genes: HA039_24255 (A0A6G9HAR2)
  alpha-D-glucose = beta-D-glucose [RHEA:10264]

Pathway: hexose metabolism (carbohydrate metabolism) in Streptomyces liangshanensis.
